Geranylgeranyldiphosphate biosynthesis in Arabidopsis lyrata

Organism: Arabidopsis lyrata. PlantSEED functional roles with their genes and reactions; genes were assigned by protein similarity to curated Arabidopsis enzymes.

Isopentenyl-diphosphate delta-isomerase (EC 5.3.3.2)
  genes: 488496, 477520
  Isopentenyldiphosphate <=> DMAPP
Geranyl-diphosphate synthase (EC 2.5.1.1)
  genes: 916701, 493157, 902550
  Isopentenyldiphosphate + DMAPP => PPi + Geranyldiphosphate
Farnesyl-diphosphate synthase (EC 2.5.1.10)
  genes: 916701, 493157
  Isopentenyldiphosphate + Geranyldiphosphate => PPi + Farnesyldiphosphate
Geranylgeranyl pyrophosphate synthetase (EC 2.5.1.29)
  genes: 900865, 478873, 915906, 898426, 480765, 900253, 480767, 891852, 490952, 912293
  Isopentenyldiphosphate + Farnesyldiphosphate => PPi + Geranylgeranyl diphosphate

Class: Cofactors

MetaCyc pathways covered: geranylgeranyl diphosphate biosynthesis; trans, trans-farnesyl diphosphate biosynthesis